Chorismate biosynthesis in Planctomyces bekefii

Class: Metabolic intermediate biosynthesis. Proteins placed by automatic annotation (unreviewed entries).

Sub-pathway: chorismate from D-erythrose 4-phosphate and phosphoenolpyruvate
Step 1 of 7: 3-deoxy-7-phosphoheptulonate synthase (EC 2.5.1.54). Genes: aroF (E3A20_16620, A0A5C6M509), dhs1 (E3A20_06390, A0A5C6M8G3)
  D-erythrose 4-phosphate + phosphoenolpyruvate + H2O = 7-phospho-2-dehydro-3-deoxy-D-arabino-heptonate + phosphate [RHEA:14717]
Step 7 of 7: chorismate synthase (EC 4.2.3.5). Genes: aroC (E3A20_01860, A0A5C6MDK0)
  5-O-(1-carboxyvinyl)-3-phosphoshikimate = chorismate + phosphate [RHEA:21020]
